A KEGG organism pathway
Organism: Sulfitobacter albidus (Prokaryotes > Bacteria > Alphaproteobacteria > Sulfitobacter)
Derived from the reference map by orthology, which does not show that the pathway is active here.

## Reaction sequence 1
(1) (S)-Malate <=> Pyruvate + CO2. (S)-Malate + NADP+ <=> Pyruvate + CO2 + NADPH + H+ (R00216, EC 1.1.1.40). Catalysed by malate dehydrogenase (oxaloacetate-decarboxylating)(NADP+): KDD17_10910.
(2) Pyruvate => Phosphoenolpyruvate. ATP + Pyruvate + Orthophosphate <=> AMP + Phosphoenolpyruvate + Diphosphate (R00206, EC 2.7.9.1). Catalysed by pyruvate, orthophosphate dikinase: KDD17_03920.

## Reaction sequence 2 (genes listed for only part of it)
(1) CO2 + D-Ribulose 1,5-bisphosphate => 3-Phospho-D-glycerate. Reaction R00024. No gene is listed for this step.
(2) 3-Phospho-D-glycerate => 3-Phospho-D-glyceroyl phosphate. ATP + 3-Phospho-D-glycerate <=> ADP + 3-Phospho-D-glyceroyl phosphate (R01512, EC 2.7.2.3). Catalysed by phosphoglycerate kinase: KDD17_05325.
(3) 3-Phospho-D-glyceroyl phosphate => D-Glyceraldehyde 3-phosphate. D-Glyceraldehyde 3-phosphate + Orthophosphate + NAD+ <=> 3-Phospho-D-glyceroyl phosphate + NADH + H+ (R01061, EC 1.2.1.12). Catalysed by glyceraldehyde 3-phosphate dehydrogenase (phosphorylating): gap (KDD17_00400), gap (KDD17_05435).
(4) D-Glyceraldehyde 3-phosphate <=> Glycerone phosphate (R01015, EC 5.3.1.1). Catalysed by triosephosphate isomerase (TIM): tpiA (KDD17_05595).
(5) D-Glyceraldehyde 3-phosphate + Glycerone phosphate => D-Fructose 1,6-bisphosphate. D-Fructose 1,6-bisphosphate <=> Glycerone phosphate + D-Glyceraldehyde 3-phosphate (R01068, EC 4.1.2.13). Catalysed by fructose-bisphosphate aldolase, class I: KDD17_07105.
(6) D-Fructose 1,6-bisphosphate => D-Fructose 6-phosphate. D-Fructose 1,6-bisphosphate + H2O <=> D-Fructose 6-phosphate + Orthophosphate (R00762, EC 3.1.3.11). Catalysed by fructose-1,6-bisphosphatase I: KDD17_17570.
(7) D-Fructose 6-phosphate + D-Glyceraldehyde 3-phosphate <=> D-Erythrose 4-phosphate + D-Xylulose 5-phosphate (R01067, EC 2.2.1.1). Catalysed by transketolase: tkt (KDD17_05450).
(8) D-Erythrose 4-phosphate + Glycerone phosphate => Sedoheptulose 1,7-bisphosphate. Sedoheptulose 1,7-bisphosphate <=> Glycerone phosphate + D-Erythrose 4-phosphate (R01829, EC 4.1.2.13). Catalysed by fructose-bisphosphate aldolase, class I: KDD17_07105.
(9) From the product of step 7: D-Erythrose 4-phosphate + D-Fructose 6-phosphate => Sedoheptulose 7-phosphate + D-Glyceraldehyde 3-phosphate. Sedoheptulose 7-phosphate + D-Glyceraldehyde 3-phosphate <=> D-Erythrose 4-phosphate + D-Fructose 6-phosphate (R08575, EC 2.2.1.2). Catalysed by transaldolase: fsa (KDD17_10100).
(10) From the product of step 8: Sedoheptulose 1,7-bisphosphate => Sedoheptulose 7-phosphate. Reaction R01845. No gene is listed for this step.
(11) Sedoheptulose 7-phosphate + D-Glyceraldehyde 3-phosphate <=> D-Ribose 5-phosphate + D-Xylulose 5-phosphate (R01641, EC 2.2.1.1). Catalysed by transketolase: tkt.
(12) D-Ribose 5-phosphate <=> D-Ribulose 5-phosphate (R01056, EC 5.3.1.6). Catalysed by ribose 5-phosphate isomerase A: rpiA (KDD17_03765); ribose 5-phosphate isomerase B: rpiB (KDD17_01520).
(13) From the product of step 11: D-Xylulose 5-phosphate => D-Ribulose 5-phosphate. D-Ribulose 5-phosphate <=> D-Xylulose 5-phosphate (R01529, EC 5.1.3.1). Catalysed by ribulose-phosphate 3-epimerase: KDD17_01095.
(14) D-Ribulose 5-phosphate => D-Ribulose 1,5-bisphosphate. Reaction R01523. No gene is listed for this step.

## Further reactions
  Oxaloacetate => (S)-Malate. (S)-Malate + NAD+ <=> Oxaloacetate + NADH + H+ (R00342, EC 1.1.1.37). Catalysed by malate dehydrogenase: mdh (KDD17_02160).
  Oxaloacetate => Phosphoenolpyruvate. ATP + Oxaloacetate <=> ADP + Phosphoenolpyruvate + CO2 (R00341, EC 4.1.1.49). Catalysed by phosphoenolpyruvate carboxykinase (ATP): KDD17_12385.

This pathway is Carbon fixation in photosynthetic organisms - Sulfitobacter albidus.
KEGG pathway sual00710
Class: Metabolism > Energy metabolism

## Modules complete in this genome
  CAM (Crassulacean acid metabolism), light (M00169)
